Pathway: Glycosylphosphatidylinositol (GPI)-anchor biosynthesis - Haemaphysalis longicornis (longhorned tick)
KEGG pathway hlg00563
Organism: Haemaphysalis longicornis (longhorned tick) (Eukaryotes > Animals > other Arthropods > Chelicerates)
Projected from a reference pathway through KEGG orthologs, so not all of it need apply to this organism.
Only part of this genome's gene assignments is listed here.
Class: Metabolism > Glycan biosynthesis and metabolism

[Reactions]
* (GlcN)1 (Ino(acyl)-P)1 (Man)2 <=> (GlcN)1 (Ino(acyl)-P)1 (Man)2 (EtN)1 (P)1. G13128 + Phosphatidylethanolamine <=> G00148 + 1,2-Diacyl-sn-glycerol (R12351, EC 2.7.-.-). Catalysed by GPI ethanolamine phosphate transferase 1: Pig-n (144155083).
